Path2Models BMID000000141273: Arginine and proline metabolism
Organism: Brucella microti (strain CCM 4915)
59 reactions and 98 genes.
The model assigns no subsystems; reactions are grouped by the KEGG pathway of their KEGG reaction, so a group may be only a fragment of its pathway. Arrows are two-way because the pipeline did not curate directions.

1. 2-(Nomega-L-arginino)succinate arginine-lyase (fumarate-forming) (MNXR782_i), EC 4.3.2.1
   L-argininium(1+) + fumarate(2-) <-> (N(omega)-L-arginino)succinate(1-)  (intracellular)
   Genes: BMI_I2004 or MetaCyc_GJUE_2000_MONOMER

2. L-Citrulline:L-aspartate ligase (AMP-forming) (MNXR783_i), EC 6.3.4.5
   H(+) + diphosphate(3-) + AMP + (N(omega)-L-arginino)succinate(1-) <-> L-citrulline zwitterion + ATP + L-aspartate(1-)  (intracellular)
   Genes: BMI_I77 or MetaCyc_GJUE_77_MONOMER

3. Carbamoyl-phosphate:L-ornithine carbamoyltransferase (MNXR3940_i), EC 2.1.3.3
   H(+) + L-citrulline zwitterion + phosphate <-> L-ornithinium(1+) + carbamoyl phosphate(2-)  (intracellular)
   Genes: MetaCyc_GJUE_308_MONOMER

4. L-Arginine amidinohydrolase (MNXR780_i), EC 3.5.3.1
   H2O + L-argininium(1+) <-> L-ornithinium(1+) + urea  (intracellular)
   Genes: BMI_II894 or MetaCyc_GJUE_3096_MONOMER or MetaCyc_GJUE_1975_MONOMER

5. N2-Acetyl-L-ornithine:L-glutamate N-acetyltransferase (MNXR33559_i), EC 2.3.1.35
   L-ornithinium(1+) + N-acetyl-L-glutamate(2-) <-> N(2)-acetyl-L-ornithine zwitterion + L-glutamate  (intracellular)
   Genes: BMI_I1963 or MetaCyc_GJUE_1959_MONOMER

6. N2-Acetyl-L-ornithine:2-oxoglutarate aminotransferase (MNXR30610_i), EC 2.6.1.11
   2-oxoglutarate + N(2)-acetyl-L-ornithine zwitterion <-> 2-acetamido-5-oxopentanoate + L-glutamate  (intracellular)
   Genes: BMI_I307 or MetaCyc_GJUE_307_MONOMER

7. N-acetyl-L-glutamate-5-semialdehyde:NADP+ 5-oxidoreductase (phosphrylating) (MNXR571_i), EC 1.2.1.38
   H(+) + N-acetyl-L-gamma-glutamyl phosphate(3-) + NADPH <-> 2-acetamido-5-oxopentanoate + NADP(+) + phosphate  (intracellular)
   Genes: BMI_I788 or MetaCyc_GJUE_786_MONOMER

8. L-Glutamate:NADP+ oxidoreductase (deaminating) (MNXR33333_i), EC 1.4.1.13, 1.4.1.2, 1.4.1.3, 1.4.1.4
   H2O + NADP(+) + L-glutamate <-> H(+) + NH4(+) + 2-oxoglutarate + NADPH  (intracellular)
   Genes: BMI_I230 or BMI_I1510 or BMI_I1835 or BMI_I289 or BMI_II56 or BMI_II57 or MetaCyc_GJUE_2258_MONOMER or MetaCyc_GJUE_2259_MONOMER or MetaCyc_GJUE_230_MONOMER

9. L-glutamate:NAD+ oxidoreductase (deaminating) (MNXR32818_i), EC 1.4.1.2, 1.4.1.3, 1.4.1.4
   H2O + NAD(+) + L-glutamate <-> H(+) + NADH(2-) + NH4(+) + 2-oxoglutarate  (intracellular)
   Genes: BMI_I1835 or BMI_I230 or BMI_I1510 or BMI_I289 or BMI_II56 or BMI_II57 or MetaCyc_GJUE_230_MONOMER

10. L-erythro-4-hydroxyglutamate:2-oxoglutarate aminotransferase (MNXR59766_i), EC 2.6.1.1, 2.6.1.23
   2-oxoglutarate + 4-hydroxy-L-glutamate(1-) <-> L-glutamate + D-4-hydroxy-2-oxoglutarate  (intracellular)
   Genes: BMI_I1510 or BMI_II928

11. D-Aspartate:2-oxoglutarate aminotransferase (MNXR59767_i), EC 2.6.1.21
   4-hydroxy-L-glutamate(1-) + oxaloacetate <-> D-4-hydroxy-2-oxoglutarate + D-aspartate(1-)  (intracellular)
   Genes: BMI_II928 or BMI_I1510

12. D-4-Hydroxy-2-oxoglutarate glyoxylate-lyase (MNXR56317_i), EC 4.1.1.3, 4.1.2.14, 4.1.3.16
   pyruvate + glyoxylate <-> D-4-hydroxy-2-oxoglutarate  (intracellular)
   Genes: BMI_II86

13. L-Glutamate:ammonia ligase (ADP-forming) (MNXR32767_i), EC 6.3.1.2
   H(+) + L-glutamine zwitterion + ADP + phosphate <-> NH4(+) + ATP + L-glutamate  (intracellular)
   Genes: BMI_I1005 or BMI_II725 or BMI_II761 or BMI_II336 or MetaCyc_GJUE_2927_MONOMER or MetaCyc_GJUE_1004_MONOMER or MetaCyc_GJUE_2963_MONOMER

14. L-Glutamine amidohydrolase (MNXR32746_i), EC 1.4.1.13, 1.4.7.1, 3.5.1.2, 3.5.1.38, 4.3.3.6, 6.3.5.4, 6.3.5.5
   H2O + L-glutamine zwitterion <-> NH4(+) + L-glutamate  (intracellular)
   Genes: BMI_II336 or BMI_I1005 or BMI_II725 or BMI_II761 or MetaCyc_GJUE_2258_MONOMER or MetaCyc_GJUE_2259_MONOMER or MetaCyc_GJUE_2538_MONOMER or MetaCyc_GJUE_1494_MONOMER or MetaCyc_GJUE_1499_MONOMER

15. (S)-1-pyrroline-5-carboxylate:NAD+ oxidoreductase (MNXR32068_i), EC 1.5.1.-, 1.5.1.12
   2 H2O + (S)-1-pyrroline-5-carboxylate + NAD(+) <-> H(+) + NADH(2-) + L-glutamate  (intracellular)
   Genes: BMI_II715

16. (S)-1-pyrroline-5-carboxylate:NADP+ oxidoreductase (MNXR32829_i), EC 1.5.1.12
   2 H2O + (S)-1-pyrroline-5-carboxylate + NADP(+) <-> H(+) + NADPH + L-glutamate  (intracellular)
   Genes: BMI_II715 or MetaCyc_GJUE_2917_MONOMER

17. acetyl-CoA:L-glutamate N-acetyltransferase (MNXR30582_i), EC 2.1.4.1, 2.3.1.1
   H(+) + CoA + N-acetyl-L-glutamate(2-) <-> acetyl-CoA(4-) + L-glutamate  (intracellular)
   Genes: BMI_I1963 or MetaCyc_GJUE_1959_MONOMER

18. L-Glutamate 5-semialdehyde:NAD+ oxidoreductase (MNXR32297_i), EC 1.5.1.12
   H2O + L-glutamic 5-semialdehyde zwitterion + NAD(+) <-> 2 H(+) + NADH(2-) + L-glutamate  (intracellular)
   Genes: BMI_II715

19. ATP:L-glutamate 5-phosphotransferase (MNXR32778_i), EC 2.7.2.11
   ATP + L-glutamate <-> L-gamma-glutamyl phosphate(2-) + ADP  (intracellular)
   Genes: BMI_I1860 or MetaCyc_GJUE_1856_MONOMER

20. L-glutamate-5-semialdehyde:NADP+ 5-oxidoreductase (phosphorylating) (MNXR2454_i), EC 1.2.1.41
   H(+) + L-gamma-glutamyl phosphate(2-) + NADPH <-> L-glutamic 5-semialdehyde zwitterion + NADP(+) + phosphate  (intracellular)
   Genes: BMI_I1859 or MetaCyc_GJUE_1855_MONOMER

21. R03314 (MNXR2453_i)
   H(+) + H2O + (S)-1-pyrroline-5-carboxylate <-> L-glutamic 5-semialdehyde zwitterion  (intracellular)

22. L-Proline:NADP+ 5-oxidoreductase (MNXR55820_i), EC 1.5.1.2
   2 H(+) + (S)-1-pyrroline-5-carboxylate + NADPH <-> L-proline + NADP(+)  (intracellular)
   Genes: BMI_II775 or BMI_II715 or MetaCyc_GJUE_2977_MONOMER

23. trans-4-Hydroxy-L-proline:NADP+ 5-oxidoreductase (MNXR3012_i), EC 1.5.1.12, 1.5.1.2
   H(+) + H(+) + NADPH + 1-pyrroline-3-hydroxy-5-carboxylate <-> NADP(+) + trans-4-hydroxy-L-proline zwitterion  (intracellular)
   Genes: BMI_II775

24. trans-4-Hydroxy-L-proline:NAD+ 5-oxidoreductase (MNXR3011_i), EC 1.5.1.12, 1.5.1.2
   H(+) + H(+) + NADH(2-) + 1-pyrroline-3-hydroxy-5-carboxylate <-> NAD(+) + trans-4-hydroxy-L-proline zwitterion  (intracellular)
   Genes: BMI_II775

25. trans-4-Hydroxy-L-proline 2-epimerase (MNXR5442_i), EC 5.1.1.8
   cis-4-hydroxy-D-proline zwitterion <-> trans-4-hydroxy-L-proline zwitterion  (intracellular)
   Genes: BMI_I1809 or MetaCyc_GJUE_1805_MONOMER

26. trans-4-Hydroxy-L-proline:(acceptor) oxidoreductase (MNXR59472_i), EC 1.5.-.-, 1.5.1.12, 1.5.99.8
   H(+) + FADH2 + 1-pyrroline-3-hydroxy-5-carboxylate <-> trans-4-hydroxy-L-proline zwitterion + FAD  (intracellular)
   Genes: BMI_II775

27. L-Proline:NAD+ 5-oxidoreductase (MNXR4062_i), EC 1.5.1.2, 1.5.99.8
   H(+) + H(+) + NADH(2-) + (S)-1-pyrroline-5-carboxylate <-> L-proline + NAD(+)  (intracellular)
   Genes: BMI_II775 or BMI_II715

28. L-1-Pyrroline-3-hydroxy-5-carboxylate:NAD+ oxidoreductase (MNXR26532_i), EC 1.5.1.-, 1.5.1.12
   2 H2O + NAD(+) + 1-pyrroline-3-hydroxy-5-carboxylate <-> H(+) + NADH(2-) + 4-hydroxy-L-glutamate(1-)  (intracellular)
   Genes: BMI_II715 or MetaCyc_GJUE_2917_MONOMER

29. L-1-Pyrroline-3-hydroxy-5-carboxylate:NADP+ oxidoreductase (MNXR26535_i), EC 1.5.1.12
   2 H2O + NADP(+) + 1-pyrroline-3-hydroxy-5-carboxylate <-> H(+) + 4-hydroxy-L-glutamate(1-) + NADPH  (intracellular)
   Genes: BMI_II715

30. L-erythro-4-Hydroxyglutamate:NAD+ oxidoreductase (MNXR54919_i), EC 1.5.1.12, 1.5.99.8
   H2O + L-4-hydroxyglutamate semialdehyde + NAD(+) <-> 2 H(+) + NADH(2-) + 4-hydroxy-L-glutamate(1-)  (intracellular)
   Genes: BMI_II715

31. R07417 (MNXR17281_i), EC 1.2.1.-
   H(+) + H(+) + NADH(2-) + 4-(L-gamma-glutamylamino)butanoate <-> gamma-glutamyl-gamma-aminobutyraldehyde + H2O + NAD(+)  (intracellular)
   Genes: BMI_II1177

32. R07415 (MNXR2613_i), EC 1.4.3.-
   gamma-L-glutamylputrescinium(1+) + H2O + dioxygen <-> gamma-glutamyl-gamma-aminobutyraldehyde + NH4(+) + hydrogen peroxide  (intracellular)
   Genes: BMI_II763

33. R07418 (MNXR2598_i), EC 1.2.1.-
   2 H(+) + 4-(L-gamma-glutamylamino)butanoate + NADPH <-> gamma-glutamyl-gamma-aminobutyraldehyde + H2O + NADP(+)  (intracellular)
   Genes: BMI_II1177

34. 4-Aminobutyraldehyde:NAD+ oxidoreductase (MNXR14923_i), EC 1.2.1.3
   H2O + 4-ammoniobutanal + NADP(+) <-> 2 H(+) + 4-aminobutanoate + NADPH  (intracellular)
   Genes: BMI_I206 or BMI_I213 or BMI_II1007 or BMI_II669 or BMI_II902

35. 4-aminobutanal:NAD+ 1-oxidoreductase (MNXR337_i), EC 1.2.1.-, 1.2.1.19, 1.2.1.3
   H2O + 4-ammoniobutanal + NAD(+) <-> 2 H(+) + NADH(2-) + 4-aminobutanoate  (intracellular)
   Genes: BMI_I206 or BMI_I213 or BMI_II1007 or BMI_II669 or BMI_II902

36. N4-Acetylaminobutanal:NAD+ oxidoreductase (MNXR3689_i), EC 1.2.1.3
   2 H(+) + NADH(2-) + 4-acetamidobutanoate <-> 4-acetamidobutanal + H2O + NAD(+)  (intracellular)
   Genes: BMI_I206 or BMI_I213 or BMI_II1007 or BMI_II669 or BMI_II902 or MetaCyc_GJUE_2871_MONOMER or MetaCyc_GJUE_3104_MONOMER or MetaCyc_GJUE_3209_MONOMER or MetaCyc_GJUE_3261_MONOMER or MetaCyc_GJUE_3279_MONOMER or MetaCyc_GJUE_3363_MONOMER or MetaCyc_GJUE_3379_MONOMER or MetaCyc_GJUE_206_MONOMER or MetaCyc_GJUE_213_MONOMER or MetaCyc_GJUE_372_MONOMER

37. N-succinyl-L-glutamate 5-semialdehyde:NAD+ oxidoreductase (MNXR4831_i), EC 1.2.1.71
   2 H(+) + NADH(2-) + N-(3-carboxylatopropanoyl)-L-glutamate(3-) <-> N-succinyl-L-glutamic 5-semialdehyde(2-) + H2O + NAD(+)  (intracellular)
   Genes: MetaCyc_GJUE_2871_MONOMER or MetaCyc_GJUE_3104_MONOMER or MetaCyc_GJUE_3209_MONOMER or MetaCyc_GJUE_3261_MONOMER or MetaCyc_GJUE_3279_MONOMER or MetaCyc_GJUE_3363_MONOMER or MetaCyc_GJUE_3379_MONOMER or MetaCyc_GJUE_206_MONOMER or MetaCyc_GJUE_213_MONOMER or MetaCyc_GJUE_372_MONOMER

38. N2-succinyl-L-ornithine:2-oxoglutarate 5-aminotransferase (MNXR32423_i), EC 2.6.1.81
   N(2)-succinyl-L-ornithinate(1-) + 2-oxoglutarate <-> N-succinyl-L-glutamic 5-semialdehyde(2-) + L-glutamate  (intracellular)
   Genes: MetaCyc_GJUE_307_MONOMER

39. putrescine:2-oxoglutarate aminotransferase (MNXR32288_i), EC 2.6.1.29, 2.6.1.82
   putrescine + 2-oxoglutarate <-> 4-ammoniobutanal + L-glutamate  (intracellular)
   Genes: BMI_II845

40. N-succinyl-L-glutamate amidohydrolase (MNXR32394_i), EC 3.5.1.96
   succinate(2-) + L-glutamate <-> N-(3-carboxylatopropanoyl)-L-glutamate(3-) + H2O  (intracellular)
   Genes: MetaCyc_GJUE_292_MONOMER

41. Urea amidohydrolase (MNXR5297_i), EC 3.5.1.5
   2 H(+) + urea + H2O <-> CO(2) + 2 NH4(+)  (intracellular)
   Genes: BMI_I1366 or BMI_I1367 or BMI_I1368 or BMI_I273 or BMI_I274 or BMI_I275 or MetaCyc_GJUE_273_MONOMER or MetaCyc_GJUE_274_MONOMER or MetaCyc_GJUE_275_MONOMER or MetaCyc_GJUE_1362_MONOMER or MetaCyc_GJUE_1363_MONOMER or MetaCyc_GJUE_1364_MONOMER

42. L-ornithine carboxy-lyase (putrescine-forming) (MNXR3986_i), EC 4.1.1.17
   H(+) + L-ornithinium(1+) <-> putrescine + CO(2)  (intracellular)
   Genes: BMI_II100

43. carboxyspermidine carboxy-lyase (spermidine-forming) (MNXR61034_i), EC 4.1.1.-, 4.1.1.96
   H(+) + carboxyspermidine <-> spermidine(3+) + CO(2)  (intracellular)
   Genes: BMI_I339

44. carboxynorspermidine carboxy-lyase (norspermidine-forming) (MNXR61035_i), EC 4.1.1.-, 4.1.1.96
   H(+) + carboxynorspermidine <-> CO(2) + bis(3-azaniumylpropyl)azanium  (intracellular)
   Genes: BMI_I339 or MetaCyc_GJUE_339_MONOMER

45. L-Arginine:oxygen 2-oxidoreductase (decarboxylating) (MNXR5599_i), EC 1.13.12.1
   dioxygen + L-argininium(1+) <-> CO(2) + H2O + 4-guanidiniumylbutanamide(1+)  (intracellular)
   Genes: MetaCyc_GJUE_2302_MONOMER

46. 4-Guanidinobutanamide amidohydrolase (MNXR55041_i), EC 3.5.1.4
   H2O + 4-guanidiniumylbutanamide(1+) <-> 4-guanidinobutanoic acid zwitterion + NH4(+)  (intracellular)
   Genes: BMI_II1104 or BMI_II99 or MetaCyc_GJUE_2301_MONOMER or MetaCyc_GJUE_3306_MONOMER or MetaCyc_GJUE_571_MONOMER

47. L-ornithine ammonia-lyase (cyclizing; L-proline-forming) (MNXR3985_i), EC 4.3.1.12
   L-ornithinium(1+) <-> L-proline + NH4(+)  (intracellular)
   Genes: BMI_II893 or MetaCyc_GJUE_3095_MONOMER

48. 1-Pyrroline-4-hydroxy-2-carboxylate aminohydrolase (decyclizing) (MNXR5984_i), EC 3.5.4.22
   H(+) + 4-hydroxy-1-pyrroline-2-carboxylate + H2O <-> NH4(+) + 2,5-dioxopentanoate  (intracellular)
   Genes: MetaCyc_GJUE_643_MONOMER

49. N2-succinyl-L-arginine iminohydrolase (decarboxylating) (MNXR4763_i), EC 2.6.1.69, 3.5.3.23
   2 H(+) + N(2)-(3-carboxylatopropionyl)-L-arginine(1-) + 2 H2O <-> N(2)-succinyl-L-ornithinate(1-) + CO(2) + 2 NH4(+)  (intracellular)

50. L-arginine carboxy-lyase (agmatine-forming) (MNXR778_i), EC 4.1.1.19
   H(+) + L-argininium(1+) <-> CO(2) + agmatinium(2+)  (intracellular)
   Genes: MetaCyc_GJUE_2302_MONOMER

51. Agmatine amidinohydrolase (MNXR558_i), EC 3.5.3.11
   H2O + agmatinium(2+) <-> urea + putrescine  (intracellular)
   Genes: BMI_I1979 or BMI_I789 or MetaCyc_GJUE_787_MONOMER

52. Creatine amidinohydrolase (MNXR7024_i), EC 3.5.3.3
   H2O + creatine zwitterion <-> urea + sarcosine  (intracellular)

53. ATP:carbamate phosphotransferase (MNXR1064_i), EC 2.7.2.2
   2 H(+) + carbamoyl phosphate(2-) + ADP <-> CO(2) + NH4(+) + ATP  (intracellular)

54. L-proline:(acceptor) oxidoreductase (MNXR56693_i), EC 1.5.99.8
   H(+) + AH2 + (S)-1-pyrroline-5-carboxylate <-> L-proline + an oxidized electron acceptor  (intracellular)
   Genes: BMI_II715 or BMI_II775 or MetaCyc_GJUE_2917_MONOMER

55. R00135 (MNXR59113_i), EC 3.4.11.5
   H2O + a peptide <-> L-proline + a peptide  (intracellular)
   Genes: BMI_I320

56. proline racemase (MNXR5681_i), EC 5.1.1.4
   D-proline zwitterion <-> L-proline  (intracellular)
   Genes: MetaCyc_GJUE_342_MONOMER

57. N2-Acetyl-L-ornithine amidohydrolase (MNXR437_i), EC 3.5.1.14, 3.5.1.16
   H2O + N(2)-acetyl-L-ornithine zwitterion <-> L-ornithinium(1+) + acetate  (intracellular)
   Genes: BMI_I1963 or MetaCyc_GJUE_1249_MONOMER

58. ATP:N-acetyl-L-glutamate 5-phosphotransferase (MNXR382_i), EC 2.7.2.8
   ATP + N-acetyl-L-glutamate(2-) <-> N-acetyl-L-gamma-glutamyl phosphate(3-) + ADP  (intracellular)
   Genes: BMI_II1019 or MetaCyc_GJUE_3221_MONOMER

59. Creatinine amidohydrolase (MNXR6028_i), EC 3.5.2.10
   creatinine + H2O <-> creatine zwitterion  (intracellular)
   Genes: BMI_II979 or MetaCyc_GJUE_3181_MONOMER

Genes: BMI_I1366, BMI_I1367, BMI_I1368, BMI_I273, BMI_I274, BMI_I275, MetaCyc_GJUE_273_MONOMER, MetaCyc_GJUE_274_MONOMER, MetaCyc_GJUE_275_MONOMER, MetaCyc_GJUE_1362_MONOMER, MetaCyc_GJUE_1363_MONOMER, MetaCyc_GJUE_1364_MONOMER, BMI_I77, MetaCyc_GJUE_77_MONOMER, BMI_I2004, MetaCyc_GJUE_2000_MONOMER, BMI_I1835, BMI_I230, BMI_I1510, BMI_I289, BMI_II56, BMI_II57, MetaCyc_GJUE_230_MONOMER, MetaCyc_GJUE_2258_MONOMER, MetaCyc_GJUE_2259_MONOMER, BMI_I1005, BMI_II725, BMI_II761, BMI_II336, MetaCyc_GJUE_2927_MONOMER, MetaCyc_GJUE_1004_MONOMER, MetaCyc_GJUE_2963_MONOMER, MetaCyc_GJUE_2538_MONOMER, MetaCyc_GJUE_1494_MONOMER, MetaCyc_GJUE_1499_MONOMER, BMI_II715, MetaCyc_GJUE_2917_MONOMER, BMI_II894, MetaCyc_GJUE_3096_MONOMER, MetaCyc_GJUE_1975_MONOMER, BMI_I1963, MetaCyc_GJUE_1959_MONOMER, BMI_II1019, MetaCyc_GJUE_3221_MONOMER, BMI_I788, MetaCyc_GJUE_786_MONOMER, BMI_I307, MetaCyc_GJUE_307_MONOMER, BMI_II775, MetaCyc_GJUE_2977_MONOMER, BMI_I320, BMI_II928, BMI_II86, BMI_II1104, BMI_II99, MetaCyc_GJUE_2301_MONOMER, MetaCyc_GJUE_3306_MONOMER, MetaCyc_GJUE_571_MONOMER, BMI_I1979, BMI_I789, MetaCyc_GJUE_787_MONOMER, BMI_II100, BMI_I1860, MetaCyc_GJUE_1856_MONOMER, BMI_I1859, MetaCyc_GJUE_1855_MONOMER, BMI_II763, BMI_II1177, BMI_II845, BMI_I206, BMI_I213, BMI_II1007, BMI_II669, BMI_II902, MetaCyc_GJUE_2871_MONOMER, MetaCyc_GJUE_3104_MONOMER, MetaCyc_GJUE_3209_MONOMER, MetaCyc_GJUE_3261_MONOMER, MetaCyc_GJUE_3279_MONOMER, MetaCyc_GJUE_3363_MONOMER, MetaCyc_GJUE_3379_MONOMER, MetaCyc_GJUE_206_MONOMER, MetaCyc_GJUE_213_MONOMER, MetaCyc_GJUE_372_MONOMER, BMI_II893, MetaCyc_GJUE_3095_MONOMER, BMI_II979, MetaCyc_GJUE_3181_MONOMER, BMI_I1809, MetaCyc_GJUE_1805_MONOMER, BMI_I339, MetaCyc_GJUE_339_MONOMER, MetaCyc_GJUE_1249_MONOMER, MetaCyc_GJUE_2302_MONOMER, MetaCyc_GJUE_643_MONOMER, MetaCyc_GJUE_342_MONOMER, MetaCyc_GJUE_292_MONOMER, MetaCyc_GJUE_308_MONOMER